Organism: Cucumis sativus
Source: MapMan bin assignment (MapMan store resource 536)

Canonical component alpha (1):
csav3_4g036110

Non-canonical component alpha (4):
csav3_1g004920 csav3_2g014330 csav3_3g001260 csav3_6g042800

Component beta (1):
csav3_7g023510

Component gamma (6):
csav3_1g041120, csav3_2g001120, csav3_2g013330, csav3_2g013810, csav3_3g012780, csav3_3g046910

MapMan bin: Multi-process regulation > G-protein-dependent signalling > heterotrimeric G-protein complex
Identifier: 27.9.2
Parent bin: Multi-process regulation > G-protein-dependent signalling
Child terms with annotated genes: Multi-process regulation > G-protein-dependent signalling > heterotrimeric G-protein complex > canonical component alpha (GPA) (1); Multi-process regulation > G-protein-dependent signalling > heterotrimeric G-protein complex > non-canonical component alpha (XLG) (4); Multi-process regulation > G-protein-dependent signalling > heterotrimeric G-protein complex > component beta (1); Multi-process regulation > G-protein-dependent signalling > heterotrimeric G-protein complex > component gamma (6)
